MapMan bin: RNA biosynthesis > RNA polymerase II-dependent transcription > SAGA transcription co-activator complex > TAF10 component
Species: Galdieria sulphuraria
Database: MapMan bin assignment (Mercator4 X4, Ensembl Plants 39)
Identifier: 15.3.5.16
Parent bin: RNA biosynthesis > RNA polymerase II-dependent transcription > SAGA transcription co-activator complex

Genes assigned to this bin (1):
- Gasu_56790 (transcription initiation factor TFIID subunit D8)
